Organism: Homo sapiens

Components:
- ELP1 (Elongator complex protein 1, UniProt O95163)
- PLEKHN1 (Pleckstrin homology domain-containing family N member 1, UniProt Q494U1)
- FAM219B (Protein FAM219B, UniProt Q5XKK7)
- ELP2 (Elongator complex protein 2, UniProt Q6IA86)
- ELP3 (Elongator complex protein 3, UniProt Q9H9T3)
- KPTN (KICSTOR complex protein kaptin, UniProt Q9Y664)

hu.MAP: huMAP3_07900.1
Evidence: machine learning method evidence used in automatic assertion (ECO:0008004)

Complex: Predicted complex ELP1-ELP2-ELP3-FAM219B and others
Complex Portal accession: CPX-11382